Organism: Medicago truncatula
Source: MapMan bin assignment (PLAZA 5.0)

Genes assigned to this bin (1):
- Medtr8g098490

MapMan bin: Protein biosynthesis > ribosome biogenesis > rRNA biosynthesis > ITS1 rRNA removal > pre-rRNA processing endonuclease (NOB1)
Identifier: 17.1.1.8.3
Parent bin: Protein biosynthesis > ribosome biogenesis > rRNA biosynthesis > ITS1 rRNA removal
